Organism: Thiorhodococcus drewsii AZ1. Proteins placed by automatic annotation (unreviewed entries).

Member: glucose-1-phosphate adenylyltransferase (EC 2.7.7.27). Genes: glgC (ThidrDRAFT_3177, G2E4G4), glgC (ThidrDRAFT_3441, G2E578)
  alpha-D-glucose 1-phosphate + ATP + H(+) = ADP-alpha-D-glucose + diphosphate [RHEA:12120]
Member: starch synthase (EC 2.4.1.21). Genes: glgA (ThidrDRAFT_0711, G2DXI4), glgA (ThidrDRAFT_1836, G2E0L3), glgA (ThidrDRAFT_2777, G2E3B4)
  [(1->4)-alpha-D-glucosyl](n) + ADP-alpha-D-glucose = [(1->4)-alpha-D-glucosyl](n+1) + ADP + H(+) [RHEA:18189]
Other members. Genes: glgB (ThidrDRAFT_3440, G2E577)

Pathway: glycogen biosynthesis (glycan biosynthesis) in Thiorhodococcus drewsii AZ1.
